L-glutamate biosynthesis via GLT pathway in Sistotremastrum niveocremeum HHB9708

Class: Amino-acid biosynthesis. Proteins placed by automatic annotation (unreviewed entries).

Sub-pathway: L-glutamate from 2-oxoglutarate and L-glutamine (NAD(+) route)
Step 1 of 1: glutamate synthase (NADH) (EC 1.4.1.14). Genes: SISNIDRAFT_447971 (A0A165AJU0)
  2 L-glutamate + NAD(+) = L-glutamine + 2-oxoglutarate + NADH + H(+) [RHEA:13753]
